MapMan bin: Redox homeostasis > glutathione-based redox regulation > glutathione S-transferase activities > class phi glutathione S-transferase
Species: Zea mays
Database: MapMan bin assignment (MapMan store resource 537)
Identifier: 10.3.3.4
Parent bin: Redox homeostasis > glutathione-based redox regulation > glutathione S-transferase activities

Genes assigned to this bin (13):
LOC100282447, LOC103633158, LOC541828, LOC541830, LOC541831, LOC541832, LOC541990, LOC542311, LOC542366, LOC542490, LOC542629, LOC542630, LOC542740
